Pathway: Teichoic acid biosynthesis - Gemmobacter fulvus
KEGG pathway gfu00552
Organism: Gemmobacter fulvus (Prokaryotes > Bacteria > Alphaproteobacteria > Gemmobacter)
The steps and any description are KEGG's general ones. This genome's genes are matched to them by orthology.
Class: Metabolism > Glycan biosynthesis and metabolism

Reactions
di-trans,poly-cis-Undecaprenyl diphosphate => di-trans,poly-cis-Undecaprenyl phosphate. di-trans,poly-cis-Undecaprenyl diphosphate + H2O <=> di-trans,poly-cis-Undecaprenyl phosphate + Orthophosphate (R05627, EC 3.6.1.27). Catalysed by undecaprenyl-diphosphatase: KM031_10670.
D-Alanine + (DAG)1 (Glc)2 (GlcNAc)1 (Gro)2 (*)1 (P)2 => (Ala)1 (DAG)1 (Glc)2 (GlcNAc)1 (Gro)2 (*)1 (P)2. ATP + D-Alanine + G13185 <=> AMP + Diphosphate + G13186 (R12812, EC 6.1.1.13). Catalysed by D-alanine--poly(phosphoribitol) ligase subunit 1: KM031_16340, KM031_18485.
D-Alanine + (DAG)1 (Gal)2 (Glc)1 (Gro)2 (*)1 (P)2 => (Ala)1 (DAG)1 (Gal)2 (Glc)1 (Gro)2 (*)1 (P)2. ATP + D-Alanine + G13192 <=> AMP + Diphosphate + G13193 (R12904, EC 6.1.1.13). Catalysed by D-alanine--poly(phosphoribitol) ligase subunit 1: KM031_16340, KM031_18485.
D-Alanine + alpha-Glycosylated WTA => (Ala)1 (Glc)1 (GlcNAc)1 (Gro)2 (ManNAc)1 (*)1 (P)2 (PP-Und)1. ATP + D-Alanine + alpha-Glycosylated WTA <=> AMP + Diphosphate + G13180 (R12863, EC 6.1.1.13). Catalysed by D-alanine--poly(phosphoribitol) ligase subunit 1: KM031_16340, KM031_18485.
D-Alanine + beta-Glycosylated WTA => (Ala)1 (Glc)1 (GlcNAc)1 (Gro)1 (ManNAc)1 (Rib-ol)2 (*)1 (P)3 (PP-Und)1. ATP + D-Alanine + beta-Glycosylated WTA <=> AMP + Diphosphate + G13171 (R12867, EC 6.1.1.13). Catalysed by D-alanine--poly(phosphoribitol) ligase subunit 1: KM031_16340, KM031_18485.
D-Alanine + alpha-O-GlcNAcylated WTA => (Ala)1 (GlcNAc)2 (Gro)2 (ManNAc)1 (Rib-ol)1 (*)1 (P)3 (PP-Und)1. ATP + D-Alanine + alpha-O-GlcNAcylated WTA <=> AMP + Diphosphate + G13175 (R12871, EC 6.1.1.13). Catalysed by D-alanine--poly(phosphoribitol) ligase subunit 1: KM031_16340, KM031_18485.
D-Alanine + beta-O-GlcNAcylated WTA => (Ala)1 (GlcNAc)2 (Gro)2 (ManNAc)1 (Rib-ol)1 (*)1 (P)3 (PP-Und)1. ATP + D-Alanine + beta-O-GlcNAcylated WTA <=> AMP + Diphosphate + G13177 (R12873, EC 6.1.1.13). Catalysed by D-alanine--poly(phosphoribitol) ligase subunit 1: KM031_16340, KM031_18485.
D-Alanine + (GlcNAc)2 (Gro)2 (ManNAc)1 (Rib-ol)1 (*)1 (P)3 (PP-Und)1 => (Ala)1 (GlcNAc)2 (Gro)2 (ManNAc)1 (Rib-ol)1 (*)1 (P)3 (PP-Und)1. ATP + D-Alanine + G13178 <=> AMP + Diphosphate + G13179 (R12875, EC 6.1.1.13). Catalysed by D-alanine--poly(phosphoribitol) ligase subunit 1: KM031_16340, KM031_18485.
